Organism: Syncephalastrum racemosum. Proteins placed by automatic annotation (unreviewed entries).

Sub-pathway: L-homoserine from L-aspartate
Step 3 of 3: homoserine dehydrogenase (EC 1.1.1.3). Genes: BCR43DRAFT_559178 (A0A1X2HRF1)
  L-homoserine + NADP(+) = L-aspartate 4-semialdehyde + NADPH + H(+) [RHEA:15761]

Sub-pathway: L-methionine from L-homocysteine (MetH route)
Step 1 of 1: methionine synthase (EC 2.1.1.13). Genes: BCR43DRAFT_440886 (A0A1X2HA94)
  (6S)-5-methyl-5,6,7,8-tetrahydrofolate + L-homocysteine = (6S)-5,6,7,8-tetrahydrofolate + L-methionine [RHEA:11172]

Not placed at a step:
Other members. Genes: BCR43DRAFT_497189 (A0A1X2H595)

Pathway: L-methionine biosynthesis via de novo pathway (amino-acid biosynthesis) in Syncephalastrum racemosum.
